One subsystem of EMBL GEMs Shimia haliotis DSM 28453, a genome-scale metabolic model of Shimia haliotis DSM 28453: 5 reactions and 2 genes.
The model file names no subsystems; reactions are grouped by the subsystem or pathway that their identifiers have in BiGG, VMH, KEGG or MetaCyc, so a group may be only a fragment of its pathway.

- Farnesyl diphosphate + 7 Isopentenyl diphosphate -> 7 Diphosphate + (E,E,E,E,E,E,E,Z,Z) Decaprenyl diphosphate in the cytosol. DCPDPS, no gene assigned.
- Isopentenyl diphosphate + (E,E,E,E,E,E,E,Z,Z) Decaprenyl diphosphate -> Diphosphate + Undecaprenyl diphosphate in the cytosol. UDPDPS2, encoded by WP_093320695.1.
- Farnesyl diphosphate + 7 Isopentenyl diphosphate -> 7 Diphosphate + All trans Decaprenyl diphosphate in the cytosol. Decaprenyl synthase (EC 2.5.1.91), encoded by WP_093320695.1.
- Isopentenyl diphosphate + All trans Decaprenyl diphosphate -> Diphosphate + Undecaprenyl diphosphate in the cytosol. Undecaprenyl-diphosphate synthase, encoded by WP_093320695.1.
- 2-C-methyl-D-erythritol 2,4-cyclodiphosphate + H+ -> 1-hydroxy-2-methyl-2-(E)-butenyl 4-diphosphate + H2O in the cytosol. 2C-methyl-D-erythritol 2,4 cyclodiphosphate dehydratase, encoded by WP_093321226.1.

Subsystem: Polyprenyl Metabolism